Organism: Amaranthus hypochondriacus
Source: PlantRegMap
Method: promoter scan with the factor's binding motif, no further support

Genes with the motif in their promoter (143):
AHYPO_000032, AHYPO_000059, AHYPO_000106, AHYPO_000155, AHYPO_000236, AHYPO_000288, AHYPO_000976, AHYPO_001013, AHYPO_001220, AHYPO_001221, AHYPO_001241, AHYPO_001477, AHYPO_001563, AHYPO_001716, AHYPO_001772, AHYPO_002103, AHYPO_002169, AHYPO_002193, AHYPO_002252, AHYPO_002442, AHYPO_002754, AHYPO_002834, AHYPO_002928, AHYPO_003177, AHYPO_003243,
AHYPO_003303, AHYPO_003322, AHYPO_003325, AHYPO_003661, AHYPO_003668, AHYPO_003693, AHYPO_003915, AHYPO_004099, AHYPO_004378, AHYPO_004492, AHYPO_004695, AHYPO_004810, AHYPO_005154, AHYPO_005156, AHYPO_005173, AHYPO_005244, AHYPO_005346, AHYPO_005672, AHYPO_005675, AHYPO_005687, AHYPO_005895, AHYPO_005913, AHYPO_005950, AHYPO_005978, AHYPO_006076,
AHYPO_006410, AHYPO_006798, AHYPO_007118, AHYPO_007161, AHYPO_007178, AHYPO_007232, AHYPO_007393, AHYPO_007410, AHYPO_007442, AHYPO_007625, AHYPO_007751, AHYPO_007772, AHYPO_008143, AHYPO_008168, AHYPO_008281, AHYPO_008654, AHYPO_008987, AHYPO_009051, AHYPO_009463, AHYPO_009612, AHYPO_009764, AHYPO_010012, AHYPO_010181, AHYPO_010565, AHYPO_010649,
AHYPO_010707, AHYPO_010738, AHYPO_010956, AHYPO_011558, AHYPO_011582, AHYPO_011592, AHYPO_011657, AHYPO_011779, AHYPO_011816, AHYPO_011912, AHYPO_011938, AHYPO_012327, AHYPO_012404, AHYPO_012485, AHYPO_012587, AHYPO_012596, AHYPO_012712, AHYPO_012892, AHYPO_012902, AHYPO_013096, AHYPO_013261, AHYPO_013537, AHYPO_013771, AHYPO_013813, AHYPO_014613,
AHYPO_014741, AHYPO_014867, AHYPO_015181, AHYPO_015455, AHYPO_015772, AHYPO_016517, AHYPO_016541, AHYPO_016757, AHYPO_017230, AHYPO_017250, AHYPO_017365, AHYPO_017519, AHYPO_017628, AHYPO_017872, AHYPO_018312, AHYPO_018596, AHYPO_018688, AHYPO_018749, AHYPO_018809, AHYPO_018943, AHYPO_018989, AHYPO_019445, AHYPO_019636, AHYPO_019973, AHYPO_020022,
AHYPO_020132, AHYPO_020562, AHYPO_020588, AHYPO_020657, AHYPO_020760, AHYPO_020898, AHYPO_020969, AHYPO_021057, AHYPO_021099, AHYPO_021290, AHYPO_021593, AHYPO_021861, AHYPO_022056, AHYPO_022125, AHYPO_022143, AHYPO_022334, AHYPO_022476, AHYPO_022980

Regulon: AHYPO_004119 targets
